Riboflavin biosynthesis in Coleofasciculus chthonoplastes PCC 7420

Class: Cofactor biosynthesis. Proteins placed by automatic annotation (unreviewed entries).

Sub-pathway: 2-hydroxy-3-oxobutyl phosphate from D-ribulose 5-phosphate
Step 1 of 1: 3,4-dihydroxy-2-butanone-4-phosphate synthase (EC 4.1.99.12); GTP cyclohydrolase II (EC 3.5.4.25). Genes: ribBA (MC7420_2368, B4W221)
  D-ribulose 5-phosphate = (2S)-2-hydroxy-3-oxobutyl phosphate + formate + H(+) [RHEA:18457]
  GTP + 4 H2O = 2,5-diamino-6-hydroxy-4-(5-phosphoribosylamino)-pyrimidine + formate + 2 phosphate + 3 H(+) [RHEA:23704]

Sub-pathway: 5-amino-6-(D-ribitylamino)uracil from GTP
Step 2 of 4: diaminohydroxyphosphoribosylaminopyrimidine deaminase (EC 3.5.4.26); 5-amino-6-(5-phosphoribosylamino)uracil reductase (EC 1.1.1.193). Genes: MC7420_3028 (B4VKG3)
  2,5-diamino-6-hydroxy-4-(5-phosphoribosylamino)-pyrimidine + H2O + H(+) = 5-amino-6-(5-phospho-D-ribosylamino)uracil + NH4(+) [RHEA:21868]
  5-amino-6-(5-phospho-D-ribitylamino)uracil + NADP(+) = 5-amino-6-(5-phospho-D-ribosylamino)uracil + NADPH + H(+) [RHEA:17845]

Sub-pathway: riboflavin from 2-hydroxy-3-oxobutyl phosphate and 5-amino-6-(D-ribitylamino)uracil
Step 1 of 2: 6,7-dimethyl-8-ribityllumazine synthase (EC 2.5.1.78). Genes: ribH (MC7420_3808, B4VUI0)
  (2S)-2-hydroxy-3-oxobutyl phosphate + 5-amino-6-(D-ribitylamino)uracil = 6,7-dimethyl-8-(1-D-ribityl)lumazine + phosphate + 2 H2O + H(+) [RHEA:26152]

Not placed at a step:
Other members. Genes: MC7420_7211 (B4VHD1)
